EMBL GEMs Roseiflexus castenholzii DSM 13941: Folate Metabolism
Organism: Roseiflexus castenholzii DSM 13941
10 reactions and 9 genes.
The model file names no subsystems; reactions are grouped by the subsystem or pathway that their identifiers have in BiGG, VMH, KEGG or MetaCyc, so a group may be only a fragment of its pathway.

- 2-Amino-4-hydroxy-6-(erythro-1,2,3-trihydroxypropyl)dihydropteridine triphosphate + 3 H2O => Dihydroneopterin + 2 H+ + 3 Phosphate in the cytosol. Alkaline phosphatase  Dihydroneopterin (EC 3.1.3.1), encoded by WP_012121744.1.
- Glycolaldehyde + H2O + Nicotinamide adenine dinucleotide => Glycolate + 2 H+ + Nicotinamide adenine dinucleotide - reduced in the cytosol. Glycolaldehyde dehydrogenase (EC 1.2.1.21), encoded by WP_011997809.1 or WP_085979085.1.
- ATP + 2 Amino 4 hydroxy 6 hydroxymethyl 7 8 dihydropteridine => AMP + H+ + 2 Amino 4 hydroxy 6 hydroxymethyl 7 8 dihydropteridine diphosphate in the cytosol. 2-amino-4-hydroxy-6-hydroxymethyldihydropteridine diphosphokinase, encoded by WP_012120935.1.
- 4-Aminobenzoate + 2 Amino 4 hydroxy 6 hydroxymethyl 7 8 dihydropteridine diphosphate => Dihydropteroate + Diphosphate in the cytosol. Dihydropteroate synthase (EC 2.5.1.15), no gene assigned.
- 5,10-Methylenetetrahydrofolate + Nicotinamide adenine dinucleotide phosphate <=> 5,10-Methenyltetrahydrofolate + Nicotinamide adenine dinucleotide phosphate - reduced in the cytosol. Methylenetetrahydrofolate dehydrogenase (NADP) (EC 1.5.1.5), encoded by WP_012119286.1.
- H2O + 5,10-Methenyltetrahydrofolate <=> 10-Formyltetrahydrofolate + H+ in the cytosol. Methenyltetrahydrofolate cyclohydrolase (EC 3.5.4.9), encoded by WP_011997663.1 or WP_012119083.1 or WP_012119286.1.
- H2O + 5,10-Methenyltetrahydrofolate => 5-Formyltetrahydrofolate + H+ in the cytosol. Tetrahydrofolate aminomethyltransferase (EC 2.1.2.10), encoded by WP_012119682.1.
- 5-Formyltetrahydrofolate + L-Glutamate + H+ => 5,6,7,8-Tetrahydrofolate + N-Formyl-L-glutamate in the cytosol. 5-Formyltetrahydrofolate (EC 2.1.2.5), no gene assigned.
- ATP + Formate + 5,6,7,8-Tetrahydrofolate => 10-Formyltetrahydrofolate + ADP + Phosphate in the cytosol. Formate-tetrahydrofolate ligase (EC 6.3.4.3), encoded by WP_012119083.1.
- 2 H+ + 5,10-Methylenetetrahydrofolate + Nicotinamide adenine dinucleotide phosphate - reduced => 5-Methyltetrahydrofolate + Nicotinamide adenine dinucleotide phosphate in the cytosol. 5 10 methylenetetrahydrofolatereductase  NADPH (EC 1.5.1.20), encoded by WP_012121487.1.

Genes: WP_012121744.1, WP_012119083.1, WP_011997809.1, WP_085979085.1, WP_012120935.1, WP_011997663.1, WP_012119286.1, WP_012121487.1, WP_012119682.1